Pentose phosphate pathway in Stanieria cyanosphaera PCC 7437

Genome GCF_000317575.1 (Cyanobacteriota); 7 of 8 orthologous groups present.

- Zwf, Glucose-6-phosphate dehydrogenase (COG0364; EC 1.1.1.49): STA7437_RS14815 (WP_015194204.1, 509 aa)
- Pgl, 6-phosphogluconolactonase (COG0363; EC 3.1.1.31): STA7437_RS03495 (WP_015191992.1, 243 aa)
- Gnd, 6-phosphogluconate dehydrogenase (COG0362; EC 1.1.1.44): STA7437_RS05450 (WP_015192371.1, 484 aa)
- Rpe, Ribulose-5-phosphate 3-epimerase (COG0036; EC 5.1.3.1): STA7437_RS13285 (WP_015193907.1, 231 aa)
- RpiA, Ribose 5-phosphate isomerase A (COG0120; EC 5.3.1.6): STA7437_RS19405 (WP_015195086.1, 236 aa)
- TktA, Transketolase (COG0021; EC 2.2.1.1): STA7437_RS04455 (WP_015192175.1, 668 aa), STA7437_RS14215 (WP_281169274.1, 638 aa)
- TalB, Transaldolase (COG0176; EC 2.2.1.2): STA7437_RS05490 (WP_015192380.1, 210 aa), STA7437_RS14820 (WP_015194205.1, 382 aa)
Not found in this genome: RpiB (COG0698)
